Lysine biosynthesis in Acidilobus saccharovorans 345-15

Genome GCF_000144915.1 (Crenarchaeota); 3 of 12 orthologous groups present.

- DapA, 4-hydroxy-tetrahydrodipicolinate synthase (COG0329; EC 4.3.3.7): ASAC_RS03945 (WP_158303788.1, 304 aa)
  L-aspartate 4-semialdehyde + pyruvate = (2S,4S)-4-hydroxy-2,3,4,5-tetrahydrodipicolinate + H2O + H(+)
- ARO8, 2-aminoadipate aminotransferase (COG1167; EC 2.6.1.39): ASAC_RS01885 (WP_238523636.1, 407 aa)
  L-2-aminoadipate + 2-oxoglutarate = 2-oxoadipate + L-glutamate
- Saccharopine reductase, EC 1.5.1.10 (COG1748): ASAC_RS04565 (WP_148217151.1, 377 aa)
Not found in this genome: MetL1 (COG0527), Asd (COG0136), DapB (COG0289), DapD (COG2171), AbgB (COG1473), DapF (COG0253), LysA (COG0019), LysX (COG0189), Lys2b (COG3320)
